Organism: Rubritalea profundi. Proteins placed by automatic annotation (unreviewed entries).

Sub-pathway: glycine from L-threonine
Step 1 of 2: L-threonine 3-dehydrogenase (EC 1.1.1.103). Genes: tdh (BSZ32_00695, A0A2S7TWR1)
  L-threonine + NAD(+) = (2S)-2-amino-3-oxobutanoate + NADH + H(+) [RHEA:13161]
Step 2 of 2: glycine C-acetyltransferase (EC 2.3.1.29). Genes: kbl (BSZ32_04745, A0A2S7U0F3)
  glycine + acetyl-CoA = (2S)-2-amino-3-oxobutanoate + CoA [RHEA:20736]

Pathway: L-threonine degradation via oxydo-reductase pathway (amino-acid degradation) in Rubritalea profundi.
